A KEGG organism pathway
Organism: Xanthomonas prunicola (Prokaryotes > Bacteria > other Gammaproteobacteria > Xanthomonas)
Projected from a reference pathway through KEGG orthologs, so not all of it need apply to this organism.

## Reaction sequence 1
1. Oxaloacetate + Propanoyl-CoA <=> 2-Methylcitrate. 2-Methylcitrate + CoA <=> Propanoyl-CoA + Oxaloacetate + H2O (R00931, EC 2.3.3.5). Catalysed by 2-methylcitrate synthase: prpC (MUG10_04175).
2. 2-Methylcitrate => 2-Methyl-trans-aconitate. 2-Methylcitrate <=> 2-Methyl-trans-aconitate + H2O (R11263, EC 4.2.1.117). Catalysed by 2-methylcitrate dehydratase (2-methyl-trans-aconitate forming): acnD (MUG10_04170).
3. 2-Methyl-trans-aconitate <=> (Z)-But-2-ene-1,2,3-tricarboxylate (R11264, EC 5.3.3.-). Catalysed by 2-methylaconitate isomerase: prpF (MUG10_04155).
4. (Z)-But-2-ene-1,2,3-tricarboxylate <=> (2S,3R)-3-Hydroxybutane-1,2,3-tricarboxylate. (2S,3R)-3-Hydroxybutane-1,2,3-tricarboxylate <=> (Z)-But-2-ene-1,2,3-tricarboxylate + H2O (R04425, EC 4.2.1.99). Catalysed by aconitate hydratase 2 / 2-methylisocitrate dehydratase: acnB (MUG10_22540).
5. (2S,3R)-3-Hydroxybutane-1,2,3-tricarboxylate <=> Succinate. (2S,3R)-3-Hydroxybutane-1,2,3-tricarboxylate <=> Pyruvate + Succinate (R00409, EC 4.1.3.30). Catalysed by methylisocitrate lyase: prpB (MUG10_04180).
6. Succinate => Fumarate. Quinone + Succinate <=> Hydroquinone + Fumarate (R02164, EC 1.3.5.1). Catalysed by succinate dehydrogenase flavoprotein subunit: sdhA (MUG10_20470); succinate dehydrogenase iron-sulfur subunit: MUG10_20480; succinate dehydrogenase cytochrome b subunit: sdhC (MUG10_20460); succinate dehydrogenase membrane anchor subunit: sdhD (MUG10_20465).
7. Fumarate => (S)-Malate. (S)-Malate <=> Fumarate + H2O (R01082, EC 4.2.1.2). Catalysed by fumarate hydratase, class I: MUG10_02360; fumarate hydratase, class II: MUG10_01710.
8. (S)-Malate => Oxaloacetate. (S)-Malate + NAD+ <=> Oxaloacetate + NADH + H+ (R00342, EC 1.1.1.37). Catalysed by malate dehydrogenase: MUG10_05035.

## Further reactions
- Propenoyl-CoA <=> 3-Hydroxypropionyl-CoA. 3-Hydroxypropionyl-CoA <=> Propenoyl-CoA + H2O (R03045, EC 4.2.1.17). Catalysed by 3-hydroxyacyl-CoA dehydrogenase / enoyl-CoA hydratase / 3-hydroxybutyryl-CoA epimerase: MUG10_03160.
- 3-Oxopropanoate => Acetyl-CoA. 3-Oxopropanoate + CoA + NAD+ <=> Acetyl-CoA + CO2 + NADH + H+ (R00705, EC 1.2.1.18, 1.2.1.27). Catalysed by malonate-semialdehyde dehydrogenase (acetylating) / methylmalonate-semialdehyde dehydrogenase: MUG10_03195.
- 3-Oxopropanoate => Acetyl-CoA. 3-Oxopropanoate + CoA + NADP+ <=> Acetyl-CoA + CO2 + NADPH + H+ (R00706, EC 1.2.1.18). Catalysed by malonate-semialdehyde dehydrogenase (acetylating) / methylmalonate-semialdehyde dehydrogenase: MUG10_03195.
- Propanoyl-CoA <=> Propionyladenylate. Propionyladenylate + CoA <=> AMP + Propanoyl-CoA (R00926, EC 6.2.1.1). Catalysed by acetyl-CoA synthetase: acs (MUG10_11340).
- Propionyladenylate <=> Propanoate. ATP + Propanoate <=> Diphosphate + Propionyladenylate (R01354, EC 6.2.1.1). Catalysed by acetyl-CoA synthetase: acs.
- Thiamin diphosphate + 2-Oxobutanoate => 2-(alpha-Hydroxypropyl)thiamine diphosphate. 2-Oxobutanoate + Thiamin diphosphate <=> 2-(alpha-Hydroxypropyl)thiamine diphosphate + CO2 (R10996, EC 1.2.4.4). Catalysed by 2-oxoisovalerate dehydrogenase E1 component subunit alpha: pdhA (MUG10_08035); 2-oxoisovalerate dehydrogenase E1 component subunit beta: MUG10_08040.
- 2-(alpha-Hydroxypropyl)thiamine diphosphate + Enzyme N6-(lipoyl)lysine <=> Enzyme N6-(S-propyldihydrolipoyl)lysine + Thiamin diphosphate (R10997, EC 1.2.4.4). Catalysed by 2-oxoisovalerate dehydrogenase E1 component subunit alpha: pdhA; 2-oxoisovalerate dehydrogenase E1 component subunit beta: MUG10_08040.
- Enzyme N6-(S-propyldihydrolipoyl)lysine => Enzyme N6-(dihydrolipoyl)lysine + Propanoyl-CoA. Propanoyl-CoA + Enzyme N6-(dihydrolipoyl)lysine <=> CoA + Enzyme N6-(S-propyldihydrolipoyl)lysine (R10998, EC 2.3.1.168). Catalysed by 2-oxoisovalerate dehydrogenase E2 component (dihydrolipoyl transacylase): MUG10_08050.
- Enzyme N6-(dihydrolipoyl)lysine => Enzyme N6-(lipoyl)lysine. Enzyme N6-(dihydrolipoyl)lysine + NAD+ <=> Enzyme N6-(lipoyl)lysine + NADH + H+ (R07618, EC 1.8.1.4). Catalysed by dihydrolipoyl dehydrogenase: lpdA (MUG10_13635), lpdA (MUG10_01760).
- 3-Oxopropanoate <=> beta-Alanine. L-Alanine + 3-Oxopropanoate <=> Pyruvate + beta-Alanine (R00907, EC 2.6.1.18). Catalysed by beta-alanine--pyruvate transaminase: MUG10_19245.
- Acetyl-CoA => Malonyl-CoA. ATP + Acetyl-CoA + HCO3- <=> ADP + Orthophosphate + Malonyl-CoA (R00742, EC 6.4.1.2). Catalysed by acetyl-CoA carboxylase, biotin carboxylase subunit: accC (MUG10_07655); acetyl-CoA carboxylase carboxyl transferase subunit alpha: MUG10_02680; acetyl-CoA carboxylase carboxyl transferase subunit beta: accD (MUG10_18315); acetyl-CoA carboxylase biotin carboxyl carrier protein: accB (MUG10_07645).
- (S)-Methylmalonate semialdehyde => Propanoyl-CoA. (S)-Methylmalonate semialdehyde + CoA + NAD+ <=> Propanoyl-CoA + CO2 + NADH + H+ (R00935, EC 1.2.1.27). Catalysed by malonate-semialdehyde dehydrogenase (acetylating) / methylmalonate-semialdehyde dehydrogenase: MUG10_03195.
- Succinate <=> Succinyl-CoA. ATP + Succinate + CoA <=> ADP + Orthophosphate + Succinyl-CoA (R00405, EC 6.2.1.5). Catalysed by succinyl-CoA synthetase alpha subunit: sucD (MUG10_15715); succinyl-CoA synthetase beta subunit: sucC (MUG10_15710).

This pathway is Propanoate metabolism - Xanthomonas prunicola.
KEGG pathway xpr00640
Class: Metabolism > Carbohydrate metabolism

## Modules complete in this genome
- Methylcitrate cycle (M00982)
